Organism: Aeromicrobium erythreum. Proteins placed by automatic annotation (unreviewed entries).

Sub-pathway: cob(II)yrinate a,c-diamide from precorrin-2 (aerobic route)
Step 9 of 10: hydrogenobyrinic acid a,c-diamide synthase (glutamine-hydrolyzing) (EC 6.3.5.9). Genes: cobB (AERYTH_14620, A0A0U4BL48)
  hydrogenobyrinate + 2 L-glutamine + 2 ATP + 2 H2O = hydrogenobyrinate a,c-diamide + 2 L-glutamate + 2 ADP + 2 phosphate + 2 H(+) [RHEA:12544]

Sub-pathway: adenosylcobalamin from cob(II)yrinate a,c-diamide
Step 2 of 7: corrinoid adenosyltransferase (EC 2.5.1.17). Genes: AERYTH_06735 (A0A0U4CMR1)
  2 cob(II)alamin + reduced [electron-transfer flavoprotein] + 2 ATP = 2 adenosylcob(III)alamin + 2 triphosphate + oxidized [electron-transfer flavoprotein] + 3 H(+) [RHEA:28671]
  2 cob(II)yrinate a,c diamide + reduced [electron-transfer flavoprotein] + 2 ATP = 2 adenosylcob(III)yrinate a,c-diamide + 2 triphosphate + oxidized [electron-transfer flavoprotein] + 3 H(+) [RHEA:11528]
Step 5 of 7: adenosylcobinamide-phosphate guanylyltransferase (EC 2.7.7.62); adenosylcobinamide kinase (EC 2.7.1.156). Genes: AERYTH_15040 (A0A0U4BLD3)
  adenosylcob(III)inamide phosphate + GTP + H(+) = adenosylcob(III)inamide-GDP + diphosphate [RHEA:22712]
  adenosylcob(III)inamide + ATP = adenosylcob(III)inamide phosphate + ADP + H(+) [RHEA:15769]
  adenosylcob(III)inamide + GTP = adenosylcob(III)inamide phosphate + GDP + H(+) [RHEA:15765]
Step 7 of 7: adenosylcobinamide-GDP ribazoletransferase (EC 2.7.8.26). Genes: cobS (AERYTH_14605, A0A0U4C4E5)
  alpha-ribazole 5'-phosphate + adenosylcob(III)inamide-GDP = adenosylcob(III)alamin 5'-phosphate + GMP + H(+) [RHEA:23560]
  alpha-ribazole + adenosylcob(III)inamide-GDP = adenosylcob(III)alamin + GMP + H(+) [RHEA:16049]

Not placed at a step:
Other members. Genes: AERYTH_14655 (A0A0U3T5E4), cobH (AERYTH_14660, A0A0U4BDF0), AERYTH_14635 (A0A0U4BDV6), cobD (AERYTH_14600, A0A0U4CDA2), AERYTH_14640 (A0A0U4CKG3), cobQ (AERYTH_14590, A0A0U4CT54), AERYTH_14595 (A0A0U4CYV0)

Pathway: adenosylcobalamin biosynthesis (cofactor biosynthesis) in Aeromicrobium erythreum.
